# beta-Alanine metabolism - Robiginitalea insularis IMCC44478
KEGG pathway ris00410
Organism: Robiginitalea insularis IMCC44478
The steps and any description are KEGG's general ones. This genome's genes are matched to them by orthology.
Only part of this genome's gene assignments is listed here.
Class: Metabolism > Metabolism of other amino acids

Reactions:
- L-Aspartate => beta-Alanine. L-Aspartate <=> beta-Alanine + CO2 (R00489, EC 4.1.1.11). Catalysed by aspartate 1-decarboxylase: panD (ACT6NV_07650).
